Organism: Mesobacillus foraminis. Proteins placed by automatic annotation (unreviewed entries).

Sub-pathway: D-fructose 6-phosphate from D-ribulose 5-phosphate and formaldehyde
Step 1 of 2: 3-hexulose-6-phosphate synthase (EC 4.1.2.43). Genes: EV146_108304 (A0A4R2BBA2)
  D-ribulose 5-phosphate + formaldehyde = D-arabino-hex-3-ulose 6-phosphate [RHEA:25201]

Pathway: formaldehyde assimilation via RuMP pathway (one-carbon metabolism) in Mesobacillus foraminis.
